Lipoprotein biosynthesis (signal peptide cleavage) in Moraxella caviae

Class: Protein modification. Proteins placed by automatic annotation (unreviewed entries).

Other members. Genes: lspA (B0181_07005, A0A1T0A2C6)
